Lus10042941.g targets
Linum usitatissimum, PlantRegMap

Targets with a motif in a conserved element (222):
Lus10000602.g, Lus10000708.g, Lus10000791.g, Lus10000989.g, Lus10000997.g, Lus10001208.g, Lus10001452.g, Lus10001488.g, Lus10001494.g, Lus10001685.g, Lus10001732.g, Lus10001812.g, Lus10002376.g, Lus10002427.g, Lus10003469.g, Lus10003495.g, Lus10003559.g, Lus10003578.g, Lus10003793.g, Lus10004357.g, Lus10004728.g, Lus10004755.g, Lus10005192.g, Lus10005313.g, Lus10005337.g,
Lus10005997.g, Lus10006085.g, Lus10006086.g, Lus10006269.g, Lus10006270.g, Lus10006625.g, Lus10006719.g, Lus10006972.g, Lus10007078.g, Lus10007478.g, Lus10007791.g, Lus10007841.g, Lus10007844.g, Lus10007944.g, Lus10008642.g, Lus10008705.g, Lus10008889.g, Lus10008988.g, Lus10009051.g, Lus10009190.g, Lus10009366.g, Lus10009683.g, Lus10009791.g, Lus10010206.g, Lus10010709.g,
Lus10010720.g, Lus10011022.g, Lus10011437.g, Lus10011755.g, Lus10012097.g, Lus10012176.g, Lus10012528.g, Lus10012529.g, Lus10012889.g, Lus10012910.g, Lus10012916.g, Lus10013271.g, Lus10013272.g, Lus10013301.g, Lus10013477.g, Lus10013481.g, Lus10013482.g, Lus10013927.g, Lus10014079.g, Lus10014762.g, Lus10014767.g, Lus10015366.g, Lus10015611.g, Lus10015819.g, Lus10015820.g,
Lus10015935.g, Lus10016027.g, Lus10016220.g, Lus10016262.g, Lus10016525.g, Lus10016526.g, Lus10017064.g, Lus10017407.g, Lus10017491.g, Lus10017515.g, Lus10018373.g, Lus10018753.g, Lus10018897.g, Lus10019154.g, Lus10019338.g, Lus10019538.g, Lus10019953.g, Lus10020546.g, Lus10020576.g, Lus10021459.g, Lus10021720.g, Lus10022868.g, Lus10023084.g, Lus10023090.g, Lus10023390.g,
Lus10023423.g, Lus10023466.g, Lus10023467.g, Lus10023612.g, Lus10023634.g, Lus10023973.g, Lus10024632.g, Lus10024838.g, Lus10025177.g, Lus10025389.g, Lus10025971.g, Lus10026361.g, Lus10026363.g, Lus10026530.g, Lus10026867.g, Lus10026954.g, Lus10027121.g, Lus10027196.g, Lus10027250.g, Lus10027678.g, Lus10027863.g, Lus10028036.g, Lus10028443.g, Lus10028444.g, Lus10028463.g,
Lus10028795.g, Lus10028945.g, Lus10028955.g, Lus10029036.g, Lus10029044.g, Lus10029194.g, Lus10029216.g, Lus10029651.g, Lus10029777.g, Lus10029793.g, Lus10030120.g, Lus10030285.g, Lus10030286.g, Lus10030389.g, Lus10030535.g, Lus10030536.g, Lus10030540.g, Lus10030794.g, Lus10030971.g, Lus10031279.g, Lus10031325.g, Lus10031721.g, Lus10031846.g, Lus10031848.g, Lus10031897.g,
Lus10031898.g, Lus10032268.g, Lus10032384.g, Lus10032505.g, Lus10032818.g, Lus10032966.g, Lus10033082.g, Lus10033108.g, Lus10033526.g, Lus10033530.g, Lus10033575.g, Lus10033688.g, Lus10033766.g, Lus10033863.g, Lus10033951.g, Lus10034220.g, Lus10034232.g, Lus10034345.g, Lus10034401.g, Lus10034533.g, Lus10034779.g, Lus10034904.g, Lus10034919.g, Lus10035108.g, Lus10035251.g,
Lus10035367.g, Lus10035476.g, Lus10036161.g, Lus10036244.g, Lus10036319.g, Lus10036373.g, Lus10036983.g, Lus10037173.g, Lus10037502.g, Lus10037556.g, Lus10037849.g, Lus10037924.g, Lus10038072.g, Lus10038230.g, Lus10038384.g, Lus10038385.g, Lus10038453.g, Lus10038912.g, Lus10039383.g, Lus10039589.g, Lus10039590.g, Lus10040017.g, Lus10040332.g, Lus10040343.g, Lus10040344.g,
Lus10040504.g, Lus10040505.g, Lus10040905.g, Lus10041043.g, Lus10041388.g, Lus10041421.g, Lus10041453.g, Lus10041563.g, Lus10041564.g, Lus10041896.g, Lus10041897.g, Lus10041918.g, Lus10042149.g, Lus10042294.g, Lus10042296.g, Lus10042692.g, Lus10042805.g, Lus10043031.g, Lus10043108.g, Lus10043134.g, Lus10043301.g, Lus10043382.g
